UDP-alpha-D-glucuronate biosynthesis in Peptacetobacter hominis

Class: Nucleotide-sugar biosynthesis. Proteins placed by automatic annotation (unreviewed entries).

Sub-pathway: UDP-alpha-D-glucuronate from UDP-alpha-D-glucose
Step 1 of 1: UDP-glucose 6-dehydrogenase (EC 1.1.1.22). Genes: EXD82_09145 (A0A544QTD4)
  UDP-alpha-D-glucose + 2 NAD(+) + H2O = UDP-alpha-D-glucuronate + 2 NADH + 3 H(+) [RHEA:23596]
